MapMan bin: Cell cycle organisation > DNA replication > initiation > CDC45-recruitment factor (MCM10)
Species: Erigeron canadensis
Database: MapMan bin assignment (PLAZA 5.0)
Identifier: 13.2.2.3
Parent bin: Cell cycle organisation > DNA replication > initiation

Genes assigned to this bin (1):
- ECA234G0878
